RNA processing > pre-mRNA splicing > U6-associated LSm accessory ribonucleoprotein complex > component LSm7
Prasinoderma coloniale, MapMan bin assignment (PLAZA 5.0)

Identifier: 16.2.3.7
Parent bin: RNA processing > pre-mRNA splicing > U6-associated LSm accessory ribonucleoprotein complex

Genes assigned to this bin (1):
- PRCOL_00006352
